3,4-dihydroxybenzoate biosynthesis in Botryotinia convoluta

Class: Aromatic compound metabolism. Proteins placed by automatic annotation (unreviewed entries).

Sub-pathway: 3,4-dihydroxybenzoate from 3-dehydroquinate
Step 1 of 2: 3-dehydroquinate dehydratase (EC 4.2.1.10). Genes: qutE (BCON_0263g00020, A0A4Z1HH86)
  3-dehydroquinate = 3-dehydroshikimate + H2O [RHEA:21096]
